Regulon: C.cajan_48342 targets
Species: Cajanus cajan
Database: PlantRegMap
Method: promoter motif matches that lie in conserved elements or pass the FunTFBS conservation filter

Targets with a functional binding site (FunTFBS) (20):
C.cajan_04911, C.cajan_06578, C.cajan_09022, C.cajan_11176, C.cajan_11855, C.cajan_11969, C.cajan_12062, C.cajan_14597, C.cajan_15868, C.cajan_17499, C.cajan_17579, C.cajan_17811, C.cajan_18652, C.cajan_25314, C.cajan_26209, C.cajan_36786, C.cajan_37336, C.cajan_39392, C.cajan_41094, C.cajan_41237

Targets with a motif in a conserved element (142):
C.cajan_00224 C.cajan_01040 C.cajan_01348 C.cajan_01507 C.cajan_01749 C.cajan_01857 C.cajan_02479 C.cajan_02486 C.cajan_02503 C.cajan_02640 C.cajan_02647 C.cajan_02738 C.cajan_03886 C.cajan_03979 C.cajan_05155 C.cajan_05582 C.cajan_05681 C.cajan_06184 C.cajan_06985 C.cajan_07327 C.cajan_07521 C.cajan_07635 C.cajan_07649 C.cajan_07868 C.cajan_08202
C.cajan_08565 C.cajan_08571 C.cajan_08802 C.cajan_08852 C.cajan_09014 C.cajan_09500 C.cajan_09749 C.cajan_10120 C.cajan_10165 C.cajan_10602 C.cajan_10605 C.cajan_10701 C.cajan_11087 C.cajan_11397 C.cajan_11835 C.cajan_12469 C.cajan_12873 C.cajan_12925 C.cajan_13028 C.cajan_13243 C.cajan_13497 C.cajan_13641 C.cajan_13662 C.cajan_14499 C.cajan_14607
C.cajan_15519 C.cajan_15606 C.cajan_16255 C.cajan_16594 C.cajan_17200 C.cajan_17218 C.cajan_17448 C.cajan_17589 C.cajan_17862 C.cajan_17872 C.cajan_18450 C.cajan_18648 C.cajan_18757 C.cajan_18909 C.cajan_19076 C.cajan_19361 C.cajan_19409 C.cajan_19411 C.cajan_19581 C.cajan_20467 C.cajan_20761 C.cajan_20776 C.cajan_20859 C.cajan_21215 C.cajan_21248
C.cajan_21471 C.cajan_22412 C.cajan_22873 C.cajan_22913 C.cajan_24333 C.cajan_24617 C.cajan_24980 C.cajan_25155 C.cajan_25160 C.cajan_25161 C.cajan_25502 C.cajan_25764 C.cajan_25964 C.cajan_26147 C.cajan_26248 C.cajan_26328 C.cajan_26473 C.cajan_27249 C.cajan_27724 C.cajan_27744 C.cajan_27829 C.cajan_28124 C.cajan_29121 C.cajan_29623 C.cajan_29645
C.cajan_29743 C.cajan_30226 C.cajan_30502 C.cajan_30808 C.cajan_30925 C.cajan_30944 C.cajan_31299 C.cajan_31300 C.cajan_32641 C.cajan_32642 C.cajan_32816 C.cajan_32821 C.cajan_32981 C.cajan_33109 C.cajan_33597 C.cajan_33678 C.cajan_34540 C.cajan_34565 C.cajan_35468 C.cajan_35508 C.cajan_35672 C.cajan_35878 C.cajan_36043 C.cajan_36134 C.cajan_36646
C.cajan_37578 C.cajan_38224 C.cajan_38226 C.cajan_38595 C.cajan_38876 C.cajan_39923 C.cajan_39983 C.cajan_41612 C.cajan_42148 C.cajan_42467 C.cajan_43610 C.cajan_43850 C.cajan_43923 C.cajan_45118 C.cajan_45162 C.cajan_45524 C.cajan_46336
